Organism: Paracandidimonas soli. Proteins placed by automatic annotation (unreviewed entries).

Sub-pathway: acetyl-CoA from acetate
Step 1 of 2: acetate kinase (EC 2.7.2.1). Genes: ackA (EV686_10890, A0A4R3UWT6)
  acetate + ATP = acetyl phosphate + ADP [RHEA:11352]

Pathway: acetyl-CoA biosynthesis (metabolic intermediate biosynthesis) in Paracandidimonas soli.
